UDP-α-D-glucose biosynthesis I

Organism: Zea mays NC358
Source: MaizeGDB_E2P2_NC358 E2P2 pathway table (computationally predicted pathway/genome database)

Identifier: PWY-7343
Synonyms: UDP-D-glucose biosynthesis
Pathway class: UDP-sugar Biosynthesis
Part of: sucrose biosynthesis I (from photosynthesis)
Evidence in the reference record: experimental

Summary (from the reference record of this pathway):
D-glucose is an extremely abundant monosaccharide that is used as an energy source in most organisms, from bacteria to humans. In humans D-glucose is the key source of energy, through aerobic respiration, but other organisms can also metabolize glucose by anaerobic respiration and fermentation. D-Glucose is also used as a precursor for the synthesis of several important substances, such as cellulose and chitin. Many organisms store glucose as an energy and carbon reserve in the form of polymers such as starch and glycogen. In addition, D-glucose is often added onto certain proteins and lipids through glycosylation, which is often critical for their functioning. The form of D-glucose used in biosynthesis is the activated sugar-nucleotide form, and usually the UDP-derived form UDP-α-D-glucose. This common activated form of glucose participates in a variety of enzymatic reactions in the cell, including the synthesis of many polysaccharaides (such as glycogen, starch, laminarin and cellulose), disaccharides (such as sucrose and α,α-trehalose) and a very large number of β-glucosides. It is also the starting molecule for the synthesis of many modified sugars that participate in the synthesis of surface polysaccharides such as the O-antigens of Gram-negative bacteria and the S-layer of Gram-positive bacteria (see superpathway of UDP-glucose-derived O-antigen building blocks biosynthesis). UDP-α-D-glucose can be converted by the enzyme EC 5.1.3.2, UDP-glucose 4-epimerase into UDP-α-D-galactose, which is a precursor for many polysaccharides on its own. It has been suggested that UDP-D-glucose can also act as an extracellular signaling molecule [PMID 12695547].

Reactions in order:
1. D-glucopyranose 6-phosphate <=> α-D-glucopyranose 1-phosphate (EC 5.4.2.2; PHOSPHOGLUCMUT-RXN)
   enzyme: phosphoglucomutase (alpha-D-glucose-1,6-bisphosphate-dependent), encoded by Zm00037ab055420, Zm00037ab079770, Zm00037ab160640, Zm00037ab218550, Zm00037ab278700, Zm00037ab310750, Zm00037ab313300
2. α-D-glucopyranose 1-phosphate + UTP + H+ <=> UDP-α-D-glucose + diphosphate (EC 2.7.7.64, 2.7.7.9; GLUC1PURIDYLTRANS-RXN)
   enzyme: UTP-monosaccharide-1-phosphate uridylyltransferase, encoded by Zm00037ab177070, Zm00037ab218130, Zm00037ab229260, Zm00037ab239880, Zm00037ab277080, Zm00037ab355440

Genes (13): Zm00037ab055420, Zm00037ab079770, Zm00037ab160640, Zm00037ab218550, Zm00037ab278700, Zm00037ab310750, Zm00037ab313300, Zm00037ab177070, Zm00037ab218130, Zm00037ab229260, Zm00037ab239880, Zm00037ab277080, Zm00037ab355440
